EIF5A hypusination in Trametes pubescens

Class: Protein modification. Proteins placed by automatic annotation (unreviewed entries).

Member: deoxyhypusine monooxygenase (EC 1.14.99.29). Genes: TRAPUB_957 (A0A1M2VKK7)
  [eIF5A protein]-deoxyhypusine + AH2 + O2 = [eIF5A protein]-hypusine + A + H2O [RHEA:14101]
